Organism: Phaeodactylibacter luteus. Proteins placed by automatic annotation (unreviewed entries).

Sub-pathway: D-glycero-alpha-D-manno-heptose 7-phosphate and D-glycero-beta-D-manno-heptose 7-phosphate from sedoheptulose 7-phosphate
Step 1 of 1: D-sedoheptulose-7-phosphate isomerase (EC 5.3.1.28). Genes: gmhA (FRY97_02505, A0A5C6S3H8)
  2 D-sedoheptulose 7-phosphate = D-glycero-alpha-D-manno-heptose 7-phosphate + D-glycero-beta-D-manno-heptose 7-phosphate [RHEA:27489]

Pathway: D-glycero-D-manno-heptose 7-phosphate biosynthesis (carbohydrate biosynthesis) in Phaeodactylibacter luteus.
